Carbohydrate metabolism > starch metabolism > degradation > phosphorylation > phosphoglucan, water dikinase (PWD)
Marchantia polymorpha, MapMan bin assignment (PLAZA 5.0)

Identifier: 3.2.3.1.2
Parent bin: Carbohydrate metabolism > starch metabolism > degradation > phosphorylation

Genes assigned to this bin (1):
- Mapoly0096s0069
